# Phytohormone action > auxin > perception and signal transduction > substrate adaptor of SCF ubiquitin ligase (TIR1/AFB)

Organism: Malus domestica
Source: MapMan bin assignment (PLAZA 5.0)

Genes assigned to this bin (8):
MD08G1192000, MD05G1325800, MD15G1380700, MD17G1009000, MD09G1005000, MD10G1303700, MD11G1299000, MD03G1276700

Identifier: 11.2.2.1
Parent bin: Phytohormone action > auxin > perception and signal transduction
